Sulfate assimilation in Erpornis zantholeuca

Class: Sulfur metabolism. Proteins placed by automatic annotation (unreviewed entries).

Other members. Genes: Papss2 (ERPZAN_R07837, A0A7L2XBF9), Papss1 (ERPZAN_R07706, A0A7L2XLD9)
